# L484_014552 targets

Organism: Morus notabilis
Source: PlantRegMap
Method: promoter scan with the factor's binding motif, no further support

Genes with the motif in their promoter (2272):
60S, CTD, E3, L484_000001, L484_000005, L484_000006, L484_000021, L484_000031, L484_000037, L484_000042, L484_000051, L484_000057, L484_000058, L484_000067, L484_000069, L484_000073, L484_000076, L484_000085, L484_000093, L484_000096, L484_000101, L484_000103, L484_000110, L484_000117, L484_000131,
L484_000132, L484_000146, L484_000156, L484_000168, L484_000171, L484_000178, L484_000180, L484_000181, L484_000195, L484_000199, L484_000205, L484_000213, L484_000228, L484_000246, L484_000250, L484_000251, L484_000254, L484_000259, L484_000260, L484_000263, L484_000282, L484_000290, L484_000294, L484_000311, L484_000326,
L484_000347, L484_000349, L484_000360, L484_000361, L484_000362, L484_000367, L484_000371, L484_000377, L484_000380, L484_000397, L484_000401, L484_000405, L484_000408, L484_000418, L484_000449, L484_000450, L484_000457, L484_000459, L484_000464, L484_000477, L484_000482, L484_000485, L484_000489, L484_000501, L484_000514,
L484_000521, L484_000523, L484_000526, L484_000541, L484_000551, L484_000552, L484_000555, L484_000558, L484_000559, L484_000560, L484_000572, L484_000581, L484_000589, L484_000598, L484_000618, L484_000628, L484_000635, L484_000649, L484_000657, L484_000679, L484_000692, L484_000705, L484_000706, L484_000726, L484_000736,
L484_000737, L484_000738, L484_000749, L484_000751, L484_000768, L484_000783, L484_000787, L484_000804, L484_000812, L484_000820, L484_000825, L484_000850, L484_000870, L484_000888, L484_000893, L484_000898, L484_000940, L484_000948, L484_000957, L484_000971, L484_001013, L484_001030, L484_001051, L484_001076, L484_001107,
L484_001109, L484_001110, L484_001127, L484_001147, L484_001163, L484_001195, L484_001209, L484_001212, L484_001219, L484_001244, L484_001256, L484_001271, L484_001275, L484_001277, L484_001278, L484_001283, L484_001307, L484_001309, L484_001330, L484_001380, L484_001389, L484_001425, L484_001444, L484_001452, L484_001456,
L484_001460, L484_001479, L484_001482, L484_001483, L484_001487, L484_001497, L484_001524, L484_001540, L484_001545, L484_001586, L484_001587, L484_001588, L484_001593, L484_001609, L484_001646, L484_001658, L484_001680, L484_001737, L484_001742, L484_001744, L484_001747, L484_001752, L484_001808, L484_001811, L484_001820,
L484_001841, L484_001858, L484_001868, L484_001879, L484_001888, L484_001895, L484_001899, L484_001908, L484_001911, L484_001912, L484_001913, L484_001929, L484_001932, L484_001963, L484_001995, L484_002004, L484_002042, L484_002043, L484_002047, L484_002050, L484_002058, L484_002071, L484_002089, L484_002111, L484_002145,
L484_002147, L484_002157, L484_002187, L484_002188, L484_002201, L484_002210, L484_002214, L484_002216, L484_002217, L484_002241, L484_002258, L484_002312, L484_002336, L484_002338, L484_002343, L484_002346, L484_002348, L484_002351, L484_002363, L484_002365, L484_002367, L484_002373, L484_002376, L484_002407, L484_002413,
L484_002446, L484_002447, L484_002458, L484_002462, L484_002466, L484_002467, L484_002486, L484_002494, L484_002500, L484_002507, L484_002524, L484_002531, L484_002553, L484_002581, L484_002585, L484_002593, L484_002649, L484_002651, L484_002683, L484_002694, L484_002716, L484_002723, L484_002737, L484_002764, L484_002773,
L484_002778, L484_002793, L484_002823, L484_002824, L484_002835, L484_002836, L484_002896, L484_002897, L484_002900, L484_002904, L484_002906, L484_002912, L484_002931, L484_002932, L484_002933, L484_002935, L484_002977, L484_002978, L484_002987, L484_002993, L484_002997, L484_003014, L484_003016, L484_003028, L484_003031,
L484_003054, L484_003067, L484_003073, L484_003081, L484_003085, L484_003087, L484_003089, L484_003126, L484_003127, L484_003128, L484_003138, L484_003148, L484_003149, L484_003157, L484_003167, L484_003179, L484_003189, L484_003194, L484_003222, L484_003235, L484_003250, L484_003251, L484_003259, L484_003262, L484_003270,
L484_003297, L484_003302, L484_003359, L484_003369, L484_003391, L484_003402, L484_003415, L484_003417, L484_003421, L484_003431, L484_003452, L484_003464, L484_003465, L484_003480, L484_003481, L484_003483, L484_003484, L484_003509, L484_003540, L484_003546, L484_003550, L484_003603, L484_003627, L484_003637, L484_003648,
L484_003675, L484_003682, L484_003701, L484_003720, L484_003723, L484_003743, L484_003744, L484_003753, L484_003755, L484_003761, L484_003772, L484_003773, L484_003779, L484_003784, L484_003786, L484_003793, L484_003796, L484_003807, L484_003821, L484_003828, L484_003834, L484_003835, L484_003839, L484_003843, L484_003850,
L484_003853, L484_003858, L484_003864, L484_003865, L484_003885, L484_003912, L484_003930, L484_003931, L484_003935, L484_003937, L484_003943, L484_003967, L484_003978, L484_003983, L484_003990, L484_003991, L484_003994, L484_004001, L484_004052, L484_004066, L484_004078, L484_004082, L484_004085, L484_004086, L484_004091,
L484_004095, L484_004120, L484_004125, L484_004127, L484_004133, L484_004159, L484_004164, L484_004175, L484_004185, L484_004203, L484_004215, L484_004221, L484_004241, L484_004247, L484_004256, L484_004268, L484_004269, L484_004275, L484_004278, L484_004311, L484_004318, L484_004351, L484_004355, L484_004357, L484_004368,
L484_004371, L484_004373, L484_004376, L484_004401, L484_004403, L484_004408, L484_004419, L484_004422, L484_004445, L484_004453, L484_004515, L484_004516, L484_004522, L484_004527, L484_004547, L484_004552, L484_004608, L484_004610, L484_004644, L484_004646, L484_004647, L484_004676, L484_004679, L484_004699, L484_004700,
L484_004710, L484_004719, L484_004734, L484_004737, L484_004740, L484_004748, L484_004755, L484_004800, L484_004816, L484_004865, L484_004867, L484_004869, L484_004872, L484_004891, L484_004899, L484_004903, L484_004921, L484_004923, L484_004924, L484_004933, L484_004937, L484_004970, L484_004974, L484_004975, L484_005016,
L484_005042, L484_005046, L484_005084, L484_005085, L484_005086, L484_005088, L484_005097, L484_005105, L484_005123, L484_005133, L484_005134, L484_005143, L484_005146, L484_005154, L484_005181, L484_005186, L484_005191, L484_005207, L484_005211, L484_005212, L484_005215, L484_005224, L484_005225, L484_005227, L484_005245,
L484_005255, L484_005256, L484_005259, L484_005292, L484_005300, L484_005325, L484_005339, L484_005359, L484_005369, L484_005381, L484_005389, L484_005404, L484_005410, L484_005416, L484_005419, L484_005426, L484_005437, L484_005443, L484_005445, L484_005454, L484_005458, L484_005467, L484_005468, L484_005478, L484_005479,
L484_005498, L484_005531, L484_005539, L484_005548, L484_005566, L484_005572, L484_005593, L484_005651, L484_005656, L484_005677, L484_005688, L484_005690, L484_005697, L484_005728, L484_005739, L484_005755, L484_005756, L484_005760, L484_005777, L484_005804, L484_005814, L484_005836, L484_005856, L484_005898, L484_005901,
L484_005906, L484_005913, L484_005933, L484_005939, L484_005988, L484_005991, L484_005998, L484_006000, L484_006004, L484_006018, L484_006044, L484_006047, L484_006052, L484_006066, L484_006074, L484_006080, L484_006081, L484_006090, L484_006091, L484_006096, L484_006133, L484_006145, L484_006177, L484_006186, L484_006219,
L484_006235, L484_006244, L484_006258, L484_006267, L484_006269, L484_006273, L484_006278, L484_006281, L484_006356, L484_006373, L484_006391, L484_006396, L484_006406, L484_006407, L484_006410, L484_006414, L484_006423, L484_006433, L484_006446, L484_006449, L484_006458, L484_006515, L484_006523, L484_006541, L484_006554,
L484_006559, L484_006563, L484_006579, L484_006581, L484_006582, L484_006604, L484_006616, L484_006629, L484_006632, L484_006635, L484_006636, L484_006645, L484_006646, L484_006697, L484_006698, L484_006726, L484_006748, L484_006765, L484_006769, L484_006796, L484_006808, L484_006827, L484_006850, L484_006866, L484_006868,
L484_006871, L484_006883, L484_006887, L484_006913, L484_006922, L484_006930, L484_006949, L484_006963, L484_006981, L484_006994, L484_007029, L484_007034, L484_007036, L484_007048, L484_007053, L484_007054, L484_007073, L484_007079, L484_007084, L484_007096, L484_007118, L484_007126, L484_007128, L484_007130, L484_007151,
L484_007157, L484_007160, L484_007172, L484_007175, L484_007189, L484_007192, L484_007193, L484_007202, L484_007206, L484_007208, L484_007211, L484_007215, L484_007223, L484_007239, L484_007249, L484_007253, L484_007257, L484_007260, L484_007268, L484_007272, L484_007284, L484_007295, L484_007312, L484_007341, L484_007380,
L484_007383, L484_007386, L484_007394, L484_007407, L484_007439, L484_007445, L484_007455, L484_007457, L484_007494, L484_007495, L484_007502, L484_007504, L484_007513, L484_007528, L484_007564, L484_007567, L484_007607, L484_007610, L484_007618, L484_007623, L484_007648, L484_007659, L484_007666, L484_007669, L484_007675,
L484_007687, L484_007708, L484_007717, L484_007761, L484_007769, L484_007770, L484_007787, L484_007808, L484_007812, L484_007818, L484_007840, L484_007846, L484_007862, L484_007873, L484_007874, L484_007881, L484_007905, L484_007924, L484_007933, L484_007938, L484_007962, L484_007965, L484_007987, L484_007997, L484_008004,
L484_008025, L484_008038, L484_008039, L484_008069, L484_008085, L484_008099, L484_008100, L484_008106, L484_008113, L484_008114, L484_008127, L484_008143, L484_008160, L484_008178, L484_008184, L484_008191, L484_008194, L484_008213, L484_008229, L484_008230, L484_008233, L484_008235, L484_008240, L484_008249, L484_008264,
L484_008272, L484_008282, L484_008306, L484_008315, L484_008317, L484_008335, L484_008339, L484_008348, L484_008364, L484_008365, L484_008389, L484_008393, L484_008401, L484_008402, L484_008403, L484_008410, L484_008413, L484_008437, L484_008467, L484_008475, L484_008478, L484_008479, L484_008502, L484_008504, L484_008528,
L484_008530, L484_008531, L484_008551, L484_008569, L484_008583, L484_008592, L484_008601, L484_008605, L484_008627, L484_008668, L484_008678, L484_008681, L484_008682, L484_008689, L484_008719, L484_008720, L484_008729, L484_008738, L484_008753, L484_008758, L484_008782, L484_008786, L484_008806, L484_008811, L484_008817,
L484_008818, L484_008832, L484_008834, L484_008839, L484_008841, L484_008848, L484_008870, L484_008895, L484_008896, L484_008903, L484_008933, L484_008947, L484_008977, L484_008996, L484_008999, L484_009000, L484_009030, L484_009041, L484_009065, L484_009075, L484_009077, L484_009088, L484_009112, L484_009170, L484_009172,
L484_009182, L484_009185, L484_009188, L484_009192, L484_009202, L484_009215, L484_009222, L484_009246, L484_009264, L484_009267, L484_009268, L484_009279, L484_009280, L484_009335, L484_009341, L484_009358, L484_009368, L484_009379, L484_009382, L484_009402, L484_009407, L484_009427, L484_009444, L484_009456, L484_009462,
L484_009465, L484_009467, L484_009469, L484_009490, L484_009501, L484_009509, L484_009528, L484_009549, L484_009554, L484_009582, L484_009621, L484_009622, L484_009647, L484_009657, L484_009669, L484_009674, L484_009679, L484_009680, L484_009694, L484_009695, L484_009700, L484_009712, L484_009714, L484_009731, L484_009734,
L484_009738, L484_009748, L484_009784, L484_009827, L484_009831, L484_009836, L484_009842, L484_009894, L484_009942, L484_009998, L484_010000, L484_010006, L484_010014, L484_010015, L484_010032, L484_010092, L484_010096, L484_010105, L484_010112, L484_010200, L484_010234, L484_010253, L484_010264, L484_010288, L484_010293,
L484_010296, L484_010313, L484_010318, L484_010320, L484_010329, L484_010341, L484_010347, L484_010383, L484_010389, L484_010440, L484_010451, L484_010453, L484_010470, L484_010476, L484_010482, L484_010483, L484_010533, L484_010536, L484_010564, L484_010569, L484_010575, L484_010613, L484_010616, L484_010618, L484_010620,
L484_010633, L484_010658, L484_010673, L484_010702, L484_010707, L484_010709, L484_010739, L484_010747, L484_010756, L484_010763, L484_010773, L484_010789, L484_010796, L484_010800, L484_010802, L484_010803, L484_010804, L484_010821, L484_010835, L484_010873, L484_010891, L484_010923, L484_010968, L484_010978, L484_011003,
L484_011010, L484_011012, L484_011021, L484_011041, L484_011083, L484_011095, L484_011105, L484_011106, L484_011172, L484_011181, L484_011184, L484_011190, L484_011200, L484_011217, L484_011234, L484_011256, L484_011266, L484_011291, L484_011292, L484_011300, L484_011302, L484_011303, L484_011308, L484_011311, L484_011318,
L484_011323, L484_011336, L484_011343, L484_011345, L484_011356, L484_011363, L484_011368, L484_011383, L484_011394, L484_011396, L484_011407, L484_011414, L484_011421, L484_011424, L484_011430, L484_011435, L484_011442, L484_011463, L484_011487, L484_011489, L484_011503, L484_011506, L484_011510, L484_011519, L484_011528,
L484_011529, L484_011530, L484_011541, L484_011544, L484_011552, L484_011567, L484_011575, L484_011589, L484_011591, L484_011604, L484_011623, L484_011631, L484_011640, L484_011641, L484_011663, L484_011667, L484_011687, L484_011701, L484_011702, L484_011731, L484_011748, L484_011749, L484_011769, L484_011788, L484_011806,
L484_011807, L484_011827, L484_011842, L484_011860, L484_011883, L484_011898, L484_011904, L484_011915, L484_011933, L484_011945, L484_011955, L484_011957, L484_011971, L484_011975, L484_011980, L484_011999, L484_012006, L484_012010, L484_012020, L484_012021, L484_012028, L484_012061, L484_012071, L484_012073, L484_012081,
L484_012100, L484_012112, L484_012131, L484_012134, L484_012140, L484_012147, L484_012169, L484_012172, L484_012174, L484_012195, L484_012215, L484_012250, L484_012270, L484_012274, L484_012287, L484_012311, L484_012329, L484_012346, L484_012349, L484_012382, L484_012395, L484_012402, L484_012419, L484_012422, L484_012423,
L484_012430, L484_012432, L484_012450, L484_012451, L484_012460, L484_012463, L484_012502, L484_012507, L484_012529, L484_012565, L484_012575, L484_012581, L484_012591, L484_012627, L484_012628, L484_012642, L484_012649, L484_012652, L484_012687, L484_012696, L484_012702, L484_012756, L484_012777, L484_012780, L484_012793,
L484_012812, L484_012840, L484_012861, L484_012862, L484_012875, L484_012890, L484_012894, L484_012902, L484_012943, L484_012944, L484_012946, L484_012973, L484_012987, L484_012998, L484_013045, L484_013049, L484_013065, L484_013069, L484_013072, L484_013075, L484_013087, L484_013114, L484_013132, L484_013134, L484_013137,
L484_013139, L484_013151, L484_013155, L484_013156, L484_013187, L484_013207, L484_013210, L484_013231, L484_013237, L484_013240, L484_013253, L484_013283, L484_013287, L484_013349, L484_013355, L484_013364, L484_013367, L484_013414, L484_013418, L484_013430, L484_013431, L484_013435, L484_013441, L484_013451, L484_013466,
L484_013467, L484_013489, L484_013493, L484_013508, L484_013516, L484_013553, L484_013555, L484_013556, L484_013580, L484_013586, L484_013592, L484_013595, L484_013626, L484_013650, L484_013676, L484_013688, L484_013690, L484_013718, L484_013738, L484_013742, L484_013776, L484_013785, L484_013811, L484_013823, L484_013837,
L484_013841, L484_013843, L484_013873, L484_013879, L484_013883, L484_013891, L484_013894, L484_013916, L484_013934, L484_013940, L484_013981, L484_013994, L484_014005, L484_014014, L484_014049, L484_014053, L484_014058, L484_014064, L484_014081, L484_014084, L484_014096, L484_014100, L484_014119, L484_014124, L484_014135,
L484_014136, L484_014145, L484_014173, L484_014207, L484_014231, L484_014250, L484_014258, L484_014259, L484_014272, L484_014281, L484_014292, L484_014293, L484_014313, L484_014323, L484_014329, L484_014339, L484_014344, L484_014377, L484_014380, L484_014381, L484_014385, L484_014387, L484_014398, L484_014416, L484_014419,
L484_014441, L484_014442, L484_014446, L484_014447, L484_014472, L484_014473, L484_014516, L484_014517, L484_014569, L484_014583, L484_014589, L484_014602, L484_014613, L484_014647, L484_014651, L484_014654, L484_014656, L484_014669, L484_014670, L484_014685, L484_014708, L484_014710, L484_014761, L484_014770, L484_014771,
L484_014782, L484_014792, L484_014799, L484_014802, L484_014804, L484_014806, L484_014807, L484_014808, L484_014809, L484_014816, L484_014865, L484_014880, L484_014896, L484_014898, L484_014914, L484_014916, L484_014930, L484_014943, L484_014963, L484_014971, L484_014973, L484_014993, L484_015011, L484_015016, L484_015046,
L484_015048, L484_015061, L484_015066, L484_015082, L484_015091, L484_015100, L484_015107, L484_015115, L484_015159, L484_015162, L484_015163, L484_015164, L484_015172, L484_015179, L484_015184, L484_015186, L484_015223, L484_015227, L484_015243, L484_015247, L484_015256, L484_015262, L484_015267, L484_015279, L484_015283,
L484_015290, L484_015293, L484_015309, L484_015320, L484_015340, L484_015366, L484_015370, L484_015376, L484_015378, L484_015424, L484_015425, L484_015429, L484_015467, L484_015489, L484_015496, L484_015497, L484_015498, L484_015500, L484_015517, L484_015520, L484_015534, L484_015541, L484_015559, L484_015618, L484_015621,
L484_015642, L484_015658, L484_015681, L484_015698, L484_015702, L484_015715, L484_015716, L484_015737, L484_015769, L484_015785, L484_015792, L484_015796, L484_015813, L484_015817, L484_015824, L484_015849, L484_015864, L484_015868, L484_015892, L484_015919, L484_015920, L484_015925, L484_015951, L484_015957, L484_015978,
L484_015985, L484_015987, L484_015996, L484_016001, L484_016013, L484_016014, L484_016028, L484_016059, L484_016066, L484_016070, L484_016072, L484_016081, L484_016094, L484_016134, L484_016148, L484_016165, L484_016191, L484_016193, L484_016231, L484_016238, L484_016293, L484_016295, L484_016304, L484_016316, L484_016325,
L484_016332, L484_016333, L484_016338, L484_016352, L484_016366, L484_016388, L484_016393, L484_016397, L484_016398, L484_016425, L484_016429, L484_016437, L484_016441, L484_016454, L484_016455, L484_016463, L484_016467, L484_016476, L484_016477, L484_016497, L484_016506, L484_016510, L484_016549, L484_016554, L484_016565,
L484_016573, L484_016578, L484_016579, L484_016605, L484_016614, L484_016633, L484_016638, L484_016665, L484_016687, L484_016700, L484_016728, L484_016794, L484_016797, L484_016803, L484_016805, L484_016829, L484_016843, L484_016853, L484_016880, L484_016893, L484_016905, L484_016911, L484_016922, L484_016945, L484_016952,
L484_016953, L484_016954, L484_016958, L484_016972, L484_016973, L484_017007, L484_017009, L484_017025, L484_017030, L484_017071, L484_017079, L484_017080, L484_017081, L484_017096, L484_017101, L484_017102, L484_017146, L484_017204, L484_017212, L484_017265, L484_017273, L484_017275, L484_017283, L484_017286, L484_017288,
L484_017313, L484_017315, L484_017319, L484_017327, L484_017330, L484_017351, L484_017353, L484_017411, L484_017454, L484_017481, L484_017486, L484_017487, L484_017500, L484_017505, L484_017518, L484_017529, L484_017561, L484_017567, L484_017581, L484_017645, L484_017651, L484_017658, L484_017682, L484_017689, L484_017715,
L484_017735, L484_017739, L484_017756, L484_017763, L484_017766, L484_017769, L484_017775, L484_017785, L484_017787, L484_017789, L484_017801, L484_017815, L484_017838, L484_017841, L484_017875, L484_017881, L484_017887, L484_017888, L484_017892, L484_017923, L484_017928, L484_017931, L484_017948, L484_017961, L484_017975,
L484_017995, L484_018005, L484_018029, L484_018032, L484_018049, L484_018110, L484_018129, L484_018130, L484_018134, L484_018147, L484_018174, L484_018200, L484_018210, L484_018219, L484_018266, L484_018277, L484_018295, L484_018297, L484_018314, L484_018343, L484_018394, L484_018396, L484_018417, L484_018447, L484_018451,
L484_018468, L484_018470, L484_018480, L484_018526, L484_018534, L484_018547, L484_018552, L484_018559, L484_018567, L484_018584, L484_018598, L484_018629, L484_018638, L484_018663, L484_018673, L484_018746, L484_018828, L484_018829, L484_018836, L484_018838, L484_018844, L484_018863, L484_018872, L484_018873, L484_018884,
L484_018886, L484_018887, L484_018922, L484_018925, L484_018964, L484_018980, L484_018985, L484_019013, L484_019030, L484_019040, L484_019049, L484_019091, L484_019102, L484_019116, L484_019118, L484_019132, L484_019153, L484_019154, L484_019177, L484_019184, L484_019206, L484_019240, L484_019244, L484_019245, L484_019247,
L484_019271, L484_019281, L484_019290, L484_019299, L484_019300, L484_019304, L484_019312, L484_019346, L484_019355, L484_019358, L484_019362, L484_019363, L484_019378, L484_019384, L484_019394, L484_019433, L484_019475, L484_019494, L484_019526, L484_019527, L484_019541, L484_019551, L484_019560, L484_019574, L484_019584,
L484_019595, L484_019597, L484_019608, L484_019609, L484_019613, L484_019625, L484_019629, L484_019641, L484_019649, L484_019657, L484_019664, L484_019689, L484_019737, L484_019742, L484_019754, L484_019779, L484_019799, L484_019802, L484_019822, L484_019827, L484_019831, L484_019844, L484_019854, L484_019861, L484_019865,
L484_019876, L484_019919, L484_019925, L484_019956, L484_019974, L484_019975, L484_020009, L484_020051, L484_020060, L484_020072, L484_020075, L484_020123, L484_020125, L484_020126, L484_020127, L484_020129, L484_020178, L484_020179, L484_020189, L484_020203, L484_020222, L484_020237, L484_020238, L484_020278, L484_020293,
L484_020298, L484_020301, L484_020346, L484_020348, L484_020352, L484_020380, L484_020390, L484_020413, L484_020415, L484_020457, L484_020480, L484_020489, L484_020494, L484_020512, L484_020530, L484_020541, L484_020543, L484_020544, L484_020549, L484_020564, L484_020630, L484_020649, L484_020659, L484_020661, L484_020693,
L484_020700, L484_020718, L484_020733, L484_020735, L484_020741, L484_020761, L484_020767, L484_020771, L484_020796, L484_020812, L484_020813, L484_020823, L484_020842, L484_020849, L484_020850, L484_020853, L484_020886, L484_020897, L484_020900, L484_020903, L484_020954, L484_020986, L484_020997, L484_021010, L484_021022,
L484_021025, L484_021061, L484_021068, L484_021069, L484_021091, L484_021106, L484_021111, L484_021145, L484_021150, L484_021176, L484_021190, L484_021195, L484_021205, L484_021211, L484_021215, L484_021224, L484_021227, L484_021229, L484_021231, L484_021245, L484_021249, L484_021279, L484_021280, L484_021284, L484_021292,
L484_021299, L484_021300, L484_021303, L484_021306, L484_021308, L484_021323, L484_021348, L484_021351, L484_021357, L484_021369, L484_021385, L484_021399, L484_021414, L484_021428, L484_021434, L484_021435, L484_021451, L484_021482, L484_021489, L484_021490, L484_021496, L484_021524, L484_021525, L484_021551, L484_021555,
L484_021569, L484_021584, L484_021590, L484_021603, L484_021623, L484_021626, L484_021627, L484_021632, L484_021641, L484_021642, L484_021644, L484_021669, L484_021677, L484_021682, L484_021705, L484_021707, L484_021719, L484_021726, L484_021731, L484_021751, L484_021776, L484_021798, L484_021807, L484_021809, L484_021825,
L484_021865, L484_021871, L484_021885, L484_021890, L484_021914, L484_021930, L484_021946, L484_021947, L484_021959, L484_021965, L484_021967, L484_021969, L484_021971, L484_021981, L484_022004, L484_022006, L484_022021, L484_022022, L484_022029, L484_022037, L484_022062, L484_022073, L484_022104, L484_022110, L484_022116,
L484_022125, L484_022144, L484_022145, L484_022154, L484_022163, L484_022185, L484_022221, L484_022222, L484_022247, L484_022248, L484_022268, L484_022270, L484_022282, L484_022286, L484_022288, L484_022295, L484_022297, L484_022298, L484_022300, L484_022311, L484_022318, L484_022319, L484_022353, L484_022362, L484_022367,
L484_022377, L484_022386, L484_022401, L484_022413, L484_022453, L484_022469, L484_022471, L484_022472, L484_022485, L484_022491, L484_022519, L484_022523, L484_022527, L484_022530, L484_022546, L484_022588, L484_022607, L484_022621, L484_022622, L484_022623, L484_022634, L484_022661, L484_022678, L484_022683, L484_022689,
L484_022696, L484_022697, L484_022711, L484_022746, L484_022750, L484_022752, L484_022763, L484_022784, L484_022793, L484_022805, L484_022809, L484_022823, L484_022834, L484_022836, L484_022871, L484_022919, L484_022953, L484_022972, L484_022978, L484_022983, L484_022984, L484_022986, L484_023010, L484_023014, L484_023018,
L484_023026, L484_023046, L484_023058, L484_023081, L484_023090, L484_023103, L484_023105, L484_023106, L484_023120, L484_023121, L484_023125, L484_023149, L484_023178, L484_023186, L484_023206, L484_023208, L484_023218, L484_023223, L484_023226, L484_023227, L484_023245, L484_023270, L484_023271, L484_023291, L484_023322,
L484_023330, L484_023342, L484_023360, L484_023364, L484_023365, L484_023377, L484_023384, L484_023392, L484_023415, L484_023416, L484_023421, L484_023423, L484_023454, L484_023460, L484_023499, L484_023505, L484_023522, L484_023531, L484_023532, L484_023545, L484_023546, L484_023554, L484_023559, L484_023567, L484_023579,
L484_023593, L484_023634, L484_023679, L484_023711, L484_023713, L484_023714, L484_023726, L484_023740, L484_023744, L484_023746, L484_023753, L484_023772, L484_023784, L484_023791, L484_023793, L484_023796, L484_023801, L484_023809, L484_023811, L484_023829, L484_023856, L484_023872, L484_023910, L484_023915, L484_023923,
L484_023924, L484_023925, L484_023929, L484_023930, L484_023932, L484_023947, L484_023952, L484_023965, L484_023986, L484_023988, L484_024009, L484_024011, L484_024037, L484_024044, L484_024097, L484_024119, L484_024143, L484_024150, L484_024155, L484_024171, L484_024208, L484_024257, L484_024267, L484_024269, L484_024271,
L484_024302, L484_024315, L484_024316, L484_024328, L484_024359, L484_024366, L484_024371, L484_024381, L484_024412, L484_024432, L484_024434, L484_024439, L484_024442, L484_024450, L484_024469, L484_024479, L484_024480, L484_024484, L484_024487, L484_024530, L484_024534, L484_024539, L484_024563, L484_024574, L484_024597,
L484_024601, L484_024613, L484_024625, L484_024644, L484_024653, L484_024659, L484_024661, L484_024672, L484_024673, L484_024678, L484_024689, L484_024708, L484_024709, L484_024712, L484_024721, L484_024746, L484_024751, L484_024772, L484_024776, L484_024779, L484_024790, L484_024800, L484_024804, L484_024807, L484_024815,
L484_024819, L484_024829, L484_024834, L484_024880, L484_024901, L484_024905, L484_024909, L484_024911, L484_024914, L484_024938, L484_024943, L484_024983, L484_024997, L484_025007, L484_025015, L484_025019, L484_025030, L484_025040, L484_025041, L484_025066, L484_025117, L484_025121, L484_025122, L484_025133, L484_025156,
L484_025159, L484_025173, L484_025181, L484_025183, L484_025189, L484_025190, L484_025191, L484_025194, L484_025202, L484_025207, L484_025217, L484_025225, L484_025234, L484_025238, L484_025255, L484_025258, L484_025274, L484_025278, L484_025284, L484_025304, L484_025329, L484_025370, L484_025411, L484_025425, L484_025435,
L484_025450, L484_025473, L484_025482, L484_025518, L484_025529, L484_025531, L484_025544, L484_025545, L484_025546, L484_025557, L484_025570, L484_025575, L484_025576, L484_025597, L484_025633, L484_025650, L484_025651, L484_025658, L484_025663, L484_025668, L484_025671, L484_025676, L484_025699, L484_025730, L484_025740,
L484_025750, L484_025763, L484_025771, L484_025782, L484_025794, L484_025797, L484_025809, L484_025863, L484_025869, L484_025880, L484_025887, L484_025891, L484_025893, L484_025926, L484_025942, L484_025945, L484_025947, L484_025951, L484_025972, L484_025974, L484_026002, L484_026013, L484_026015, L484_026018, L484_026024,
L484_026036, L484_026049, L484_026050, L484_026052, L484_026059, L484_026060, L484_026064, L484_026065, L484_026066, L484_026085, L484_026105, L484_026121, L484_026126, L484_026134, L484_026136, L484_026161, L484_026170, L484_026200, L484_026201, L484_026236, L484_026237, L484_026252, L484_026259, L484_026274, L484_026301,
L484_026321, L484_026334, L484_026382, L484_026383, L484_026399, L484_026409, L484_026412, L484_026416, L484_026419, L484_026421, L484_026465, L484_026479, L484_026511, L484_026517, L484_026526, L484_026551, L484_026555, L484_026575, L484_026605, L484_026609, L484_026627, L484_026628, L484_026651, L484_026699, L484_026710,
L484_026712, L484_026722, L484_026723, L484_026734, L484_026736, L484_026737, L484_026745, L484_026763, L484_026796, L484_026797, L484_026802, L484_026811, L484_026843, L484_026845, L484_026858, L484_026879, L484_026884, L484_026887, L484_026891, L484_026900, L484_026905, L484_026916, L484_026933, L484_026939, L484_026953,
L484_026963, L484_026978, L484_027000, L484_027013, L484_027017, L484_027019, L484_027050, L484_027075, L484_027077, L484_027093, L484_027097, L484_027099, L484_027101, L484_027112, L484_027125, L484_027135, L484_027136, L484_027154, L484_027168, L484_027170, L484_027176, L484_027186, L484_027195, L484_027202, L484_027213,
L484_027221, L484_027223, L484_027224, L484_027241, L484_027258, L484_027263, L484_027272, L484_027275, L484_027298, L484_027302, L484_027303, L484_027310, L484_027314, L484_027346, L484_027393, L484_027394, L484_027417, L484_027431, L484_027435, L484_027463, L484_027488, L484_027500, L484_027519, L484_027520, L484_027522,
L484_027526, L484_027564, L484_027598, L484_027600, L484_027610, L484_027618, L484_027624, L484_027627, L484_027631, L484_027644, L484_027648, L484_027652, L484_027659, L484_027667, L484_027695, L484_027696, L484_027697, L484_027701, L484_027702, L484_027717, L484_027718, L484_027719, L484_027755, L484_027759, L484_027764,
L484_027767, L484_027777, L484_027780, L484_027783, L484_027788, L484_027812, L484_027941, L484_027947, L484_027952, L484_027958, L484_027976, L484_027993, L484_028027, L484_028056, L484_028075, L484_028098, NAC, OTU, Putative, Retrovirus-related, Salutaridinol, Serine/threonine-protein
